IMP biosynthesis via salvage pathway in Aspergillus niger CBS 513.88

Class: Purine metabolism. Proteins placed by automatic annotation (unreviewed entries).

Other members. Genes: An03g06970 (A2QHI4)
